Organism: Helicobacter winghamensis. Proteins placed by automatic annotation (unreviewed entries).

Member: cytochrome-c oxidase (EC 7.1.1.9). Genes: BCM31_04710 (A0A2N3PJ66)
  4 Fe(II)-[cytochrome c] + O2 + 8 H(+)(in) = 4 Fe(III)-[cytochrome c] + 2 H2O + 4 H(+)(out) [RHEA:11436]
Other members. Genes: BCM31_04725 (A0A2N3PJ67)

Pathway: oxidative phosphorylation (energy metabolism) in Helicobacter winghamensis.
